Organism: Stieleria maiorica. Proteins placed by automatic annotation (unreviewed entries).

Sub-pathway: glycine from L-serine
Step 1 of 1: glycine hydroxymethyltransferase (EC 2.1.2.1). Genes: glyA (Mal15_56960, A0A5B9MRF8)
  (6R)-5,10-methylene-5,6,7,8-tetrahydrofolate + glycine + H2O = (6S)-5,6,7,8-tetrahydrofolate + L-serine [RHEA:15481]

Pathway: glycine biosynthesis (amino-acid biosynthesis) in Stieleria maiorica.
